Organism: Companilactobacillus alimentarius DSM 20249. Proteins placed by automatic annotation (unreviewed entries).

Other members. Genes: LA20249_05600 (A0A2K9HIT5)

Pathway: sucrose metabolism (glycan biosynthesis) in Companilactobacillus alimentarius DSM 20249.
